# Fatty acid degradation - Phlebotomus papatasi
KEGG pathway ppap00071
Organism: Phlebotomus papatasi (Eukaryotes > Animals > Insects > Diptera)
Derived from the reference map by orthology, which does not show that the pathway is active here.
Only part of this genome's gene assignments is listed here.
Class: Metabolism > Lipid metabolism

## beta-Oxidation (module M00087, complete in this genome)
(1) Palmitoyl-CoA => trans-Hexadec-2-enoyl-CoA. Palmitoyl-CoA + FAD <=> trans-Hexadec-2-enoyl-CoA + FADH2 (R01279, EC 1.3.8.9). Catalysed by very long chain acyl-CoA dehydrogenase: Acadvl (129808223).
(2) trans-Hexadec-2-enoyl-CoA <=> (S)-3-Hydroxyhexadecanoyl-CoA. (S)-3-Hydroxyhexadecanoyl-CoA <=> trans-Hexadec-2-enoyl-CoA + H2O (R04738, EC 4.2.1.17). Catalysed by enoyl-CoA hydratase: Echs1 (129802237); enoyl-CoA hydratase / long-chain 3-hydroxyacyl-CoA dehydrogenase: Mtpalpha (129806535).
(3) (S)-3-Hydroxyhexadecanoyl-CoA <=> 3-Oxopalmitoyl-CoA. (S)-3-Hydroxyhexadecanoyl-CoA + NAD+ <=> 3-Oxopalmitoyl-CoA + NADH + H+ (R04737, EC 1.1.1.211). Catalysed by enoyl-CoA hydratase / long-chain 3-hydroxyacyl-CoA dehydrogenase: Mtpalpha.
(4) 3-Oxopalmitoyl-CoA <=> Tetradecanoyl-CoA + Acetyl-CoA. Tetradecanoyl-CoA + Acetyl-CoA <=> CoA + 3-Oxopalmitoyl-CoA (R03991, EC 2.3.1.16). Catalysed by acetyl-CoA acyltransferase 2: yip2 (129804976); acetyl-CoA acyltransferase: Mtpbeta (129810328).
(5) Tetradecanoyl-CoA => trans-Tetradec-2-enoyl-CoA. Tetradecanoyl-CoA + FAD <=> trans-Tetradec-2-enoyl-CoA + FADH2 (R03990, EC 1.3.8.9). Catalysed by very long chain acyl-CoA dehydrogenase: Acadvl.
(6) trans-Tetradec-2-enoyl-CoA <=> (S)-3-Hydroxytetradecanoyl-CoA. (S)-3-Hydroxytetradecanoyl-CoA <=> trans-Tetradec-2-enoyl-CoA + H2O (R04740, EC 4.2.1.17). Catalysed by enoyl-CoA hydratase: Echs1; enoyl-CoA hydratase / long-chain 3-hydroxyacyl-CoA dehydrogenase: Mtpalpha.
(7) (S)-3-Hydroxytetradecanoyl-CoA <=> 3-Oxotetradecanoyl-CoA. (S)-3-Hydroxytetradecanoyl-CoA + NAD+ <=> 3-Oxotetradecanoyl-CoA + NADH (R04739, EC 1.1.1.211). Catalysed by enoyl-CoA hydratase / long-chain 3-hydroxyacyl-CoA dehydrogenase: Mtpalpha.
(8) 3-Oxotetradecanoyl-CoA <=> Lauroyl-CoA + Acetyl-CoA. Lauroyl-CoA + Acetyl-CoA <=> CoA + 3-Oxotetradecanoyl-CoA (R03858, EC 2.3.1.16). Catalysed by acetyl-CoA acyltransferase 2: yip2; acetyl-CoA acyltransferase: Mtpbeta.
(9) Lauroyl-CoA => 2-trans-Dodecenoyl-CoA. Reaction R03857.
(10) 2-trans-Dodecenoyl-CoA <=> (S)-3-Hydroxydodecanoyl-CoA. (S)-3-Hydroxydodecanoyl-CoA <=> 2-trans-Dodecenoyl-CoA + H2O (R04170, EC 4.2.1.17). Catalysed by enoyl-CoA hydratase: Echs1; enoyl-CoA hydratase / long-chain 3-hydroxyacyl-CoA dehydrogenase: Mtpalpha.
(11) (S)-3-Hydroxydodecanoyl-CoA <=> 3-Oxododecanoyl-CoA. (S)-3-Hydroxydodecanoyl-CoA + NAD+ <=> 3-Oxododecanoyl-CoA + NADH + H+ (R04741, EC 1.1.1.211). Catalysed by enoyl-CoA hydratase / long-chain 3-hydroxyacyl-CoA dehydrogenase: Mtpalpha.
(12) 3-Oxododecanoyl-CoA <=> Decanoyl-CoA + Acetyl-CoA. Decanoyl-CoA + Acetyl-CoA <=> CoA + 3-Oxododecanoyl-CoA (R04742, EC 2.3.1.16). Catalysed by acetyl-CoA acyltransferase 2: yip2; acetyl-CoA acyltransferase: Mtpbeta.
(13) Decanoyl-CoA => trans-Dec-2-enoyl-CoA. Reaction R04754.
(14) trans-Dec-2-enoyl-CoA <=> (S)-Hydroxydecanoyl-CoA. (S)-Hydroxydecanoyl-CoA <=> trans-Dec-2-enoyl-CoA + H2O (R04744, EC 4.2.1.17). Catalysed by enoyl-CoA hydratase: Echs1; enoyl-CoA hydratase / long-chain 3-hydroxyacyl-CoA dehydrogenase: Mtpalpha.
(15) (S)-Hydroxydecanoyl-CoA <=> 3-Oxodecanoyl-CoA. (S)-Hydroxydecanoyl-CoA + NAD+ <=> 3-Oxodecanoyl-CoA + NADH + H+ (R04743, EC 1.1.1.211). Catalysed by enoyl-CoA hydratase / long-chain 3-hydroxyacyl-CoA dehydrogenase: Mtpalpha.
(16) 3-Oxodecanoyl-CoA <=> Octanoyl-CoA + Acetyl-CoA. Octanoyl-CoA + Acetyl-CoA <=> CoA + 3-Oxodecanoyl-CoA (R03778, EC 2.3.1.16). Catalysed by acetyl-CoA acyltransferase 2: yip2; acetyl-CoA acyltransferase: Mtpbeta.
(17) Octanoyl-CoA => trans-Oct-2-enoyl-CoA. Reaction R03777.
(18) trans-Oct-2-enoyl-CoA <=> (S)-3-Hydroxyoctanoyl-CoA. (S)-3-Hydroxyoctanoyl-CoA <=> trans-Oct-2-enoyl-CoA + H2O (R04746, EC 4.2.1.17). Catalysed by enoyl-CoA hydratase: Echs1; enoyl-CoA hydratase / long-chain 3-hydroxyacyl-CoA dehydrogenase: Mtpalpha.
(19) (S)-3-Hydroxyoctanoyl-CoA <=> 3-Oxooctanoyl-CoA. (S)-3-Hydroxyoctanoyl-CoA + NAD+ <=> 3-Oxooctanoyl-CoA + NADH + H+ (R04745, EC 1.1.1.211). Catalysed by enoyl-CoA hydratase / long-chain 3-hydroxyacyl-CoA dehydrogenase: Mtpalpha.
(20) 3-Oxooctanoyl-CoA <=> Hexanoyl-CoA + Acetyl-CoA. Hexanoyl-CoA + Acetyl-CoA <=> CoA + 3-Oxooctanoyl-CoA (R04747, EC 2.3.1.16). Catalysed by acetyl-CoA acyltransferase 2: yip2; acetyl-CoA acyltransferase: Mtpbeta.
(21) Hexanoyl-CoA => trans-Hex-2-enoyl-CoA. Hexanoyl-CoA + FAD <=> trans-Hex-2-enoyl-CoA + FADH2 (R04751, EC 1.3.8.1, 1.3.8.5). Catalysed by butyryl-CoA dehydrogenase: 129806122; short-chain 2-methylacyl-CoA dehydrogenase: 129801347.
(22) trans-Hex-2-enoyl-CoA <=> (S)-Hydroxyhexanoyl-CoA. (S)-Hydroxyhexanoyl-CoA <=> trans-Hex-2-enoyl-CoA + H2O (R04749, EC 4.2.1.17). Catalysed by enoyl-CoA hydratase: Echs1; enoyl-CoA hydratase / long-chain 3-hydroxyacyl-CoA dehydrogenase: Mtpalpha.
(23) (S)-Hydroxyhexanoyl-CoA <=> 3-Oxohexanoyl-CoA. (S)-Hydroxyhexanoyl-CoA + NAD+ <=> 3-Oxohexanoyl-CoA + NADH + H+ (R04748, EC 1.1.1.211). Catalysed by enoyl-CoA hydratase / long-chain 3-hydroxyacyl-CoA dehydrogenase: Mtpalpha.
(24) 3-Oxohexanoyl-CoA <=> Butanoyl-CoA + Acetyl-CoA. Acetyl-CoA + Butanoyl-CoA <=> CoA + 3-Oxohexanoyl-CoA (R01177, EC 2.3.1.16). Catalysed by acetyl-CoA acyltransferase 2: yip2; acetyl-CoA acyltransferase: Mtpbeta.
(25) Butanoyl-CoA => Crotonoyl-CoA. Butanoyl-CoA + FAD <=> FADH2 + Crotonoyl-CoA (R01175, EC 1.3.8.1). Catalysed by butyryl-CoA dehydrogenase: 129806122; short-chain 2-methylacyl-CoA dehydrogenase: 129801347.
(26) Crotonoyl-CoA <=> (S)-3-Hydroxybutanoyl-CoA. (S)-3-Hydroxybutanoyl-CoA <=> Crotonoyl-CoA + H2O (R03026, EC 4.2.1.17). Catalysed by enoyl-CoA hydratase: Echs1; enoyl-CoA hydratase / long-chain 3-hydroxyacyl-CoA dehydrogenase: Mtpalpha.
(27) (S)-3-Hydroxybutanoyl-CoA <=> Acetoacetyl-CoA. Reaction R01975.
(28) Acetoacetyl-CoA <=> Acetyl-CoA. 2 Acetyl-CoA <=> CoA + Acetoacetyl-CoA (R00238, EC 2.3.1.16). Catalysed by acetyl-CoA acyltransferase 2: yip2; acetyl-CoA acyltransferase: Mtpbeta.

## Further reactions
Hexadecanoic acid <=> Palmitoyl-CoA. ATP + Hexadecanoic acid + CoA <=> AMP + Palmitoyl-CoA + Diphosphate (R01280, EC 6.2.1.3). Catalysed by long-chain-fatty-acid---CoA ligase: bgm (129808092).
L-Palmitoylcarnitine => Palmitoyl-CoA. Palmitoyl-CoA + L-Carnitine <=> CoA + L-Palmitoylcarnitine (R01923, EC 2.3.1.21). Catalysed by carnitine O-palmitoyltransferase 1, liver isoform: whd (129799012); carnitine O-palmitoyltransferase 2: CPT2 (129804322).
Glutaryl-CoA => Crotonoyl-CoA. Glutaryl-CoA + FAD <=> FADH2 + Crotonoyl-CoA + CO2 (R02487, EC 1.3.8.6). Catalysed by glutaryl-CoA dehydrogenase: 129807016.
cis,cis-3,6-Dodecadienoyl-CoA <=> trans,cis-Lauro-2,6-dienoyl-CoA (R04756, EC 5.3.3.8). Catalysed by Delta3-Delta2-enoyl-CoA isomerase: 129805363.
Primary alcohol <=> Aldehyde. Primary alcohol + NAD+ <=> Aldehyde + NADH + H+ (R00623, EC 1.1.1.1). Catalysed by S-(hydroxymethyl)glutathione dehydrogenase / alcohol dehydrogenase: Fdh (129804521).
Aldehyde <=> Fatty acid. Aldehyde + NAD+ + H2O <=> Fatty acid + NADH + H+ (R00631, EC 1.2.1.3). Catalysed by aldehyde dehydrogenase family 7 member A1: Aldh7A1 (129805765).

## Modules complete in this genome
beta-Oxidation, acyl-CoA synthesis (M00086)
beta-Oxidation (M00087)
